Pyrimidine metabolism - Enterococcus saigonensis
KEGG pathway esg00240
Organism: Enterococcus saigonensis (Prokaryotes > Bacteria > Bacilli > Enterococcus)
The steps and any description are KEGG's general ones. This genome's genes are matched to them by orthology.
Class: Metabolism > Nucleotide metabolism

Pyrimidine deoxyribonucleotide biosynthesis, UDP => dTTP (module M00938, complete in this genome)
1. UDP => dUDP. dUDP + Thioredoxin disulfide + H2O <=> Thioredoxin + UDP (R02018, EC 1.17.4.1). Catalysed by ribonucleoside-diphosphate reductase alpha chain: nrdE (EsVE80_18980); ribonucleoside-diphosphate reductase beta chain: nrdF (EsVE80_18990).
2. dUDP <=> dUTP. ATP + dUDP <=> ADP + dUTP (R02331, EC 2.7.4.6). Catalysed by nucleoside-diphosphate kinase: ndk (EsVE80_08920).
3. dUTP => dUMP. dUTP + H2O <=> dUMP + Diphosphate (R02100, EC 3.6.1.23). Catalysed by dUTP diphosphatase: dut_1 (EsVE80_01440), dut_2 (EsVE80_21910).
4. dUMP => dTMP. dUMP + 5,10-Methylenetetrahydrofolate <=> Dihydrofolate + dTMP (R02101, EC 2.1.1.45). Catalysed by thymidylate synthase: thyB (EsVE80_09870).
5. dTMP => dTDP. ATP + dTMP <=> ADP + dTDP (R02094, EC 2.7.4.9). Catalysed by dTMP kinase: tmk (EsVE80_07670).
6. dTDP <=> dTTP. ATP + dTDP <=> ADP + dTTP (R02093, EC 2.7.4.6). Catalysed by nucleoside-diphosphate kinase: ndk.

Pyrimidine ribonucleotide biosynthesis, UMP => UDP/UTP,CDP/CTP (module M00052, complete in this genome)
1. UMP <=> UDP. ATP + UMP <=> ADP + UDP (R00158, EC 2.7.4.22). Catalysed by uridylate kinase: pyrH (EsVE80_10670).
2. UDP <=> UTP. ATP + UDP <=> ADP + UTP (R00156, EC 2.7.4.6). Catalysed by nucleoside-diphosphate kinase: ndk.
3. UTP => CTP. ATP + UTP + Ammonia <=> ADP + Orthophosphate + CTP (R00571, EC 6.3.4.2). Catalysed by CTP synthase: pyrG (EsVE80_06330). Alternatively: ATP + UTP + L-Glutamine + H2O <=> ADP + Orthophosphate + CTP + L-Glutamate (R00573, EC 6.3.4.2). Catalysed by CTP synthase: pyrG.
4. CTP <=> CDP. ATP + CDP <=> ADP + CTP (R00570, EC 2.7.4.6). Catalysed by nucleoside-diphosphate kinase: ndk.

Deoxyribonucleotide biosynthesis, ADP/GDP/CDP/UDP => dATP/dGTP/dCTP/dUTP (module M00053, complete in this genome)
1. ADP => dADP. dADP + Thioredoxin disulfide + H2O <=> Thioredoxin + ADP (R02017, EC 1.17.4.1). Catalysed by ribonucleoside-diphosphate reductase alpha chain: nrdE; ribonucleoside-diphosphate reductase beta chain: nrdF.
2. dADP => dATP. ATP + dADP <=> ADP + dATP (R01137, EC 2.7.4.6). Catalysed by nucleoside-diphosphate kinase: ndk.
3. New starting compound: GDP => dGDP. dGDP + Thioredoxin disulfide + H2O <=> GDP + Thioredoxin (R02019, EC 1.17.4.1). Catalysed by ribonucleoside-diphosphate reductase alpha chain: nrdE; ribonucleoside-diphosphate reductase beta chain: nrdF.
4. dGDP => dGTP. ATP + dGDP <=> ADP + dGTP (R01857, EC 2.7.4.6). Catalysed by nucleoside-diphosphate kinase: ndk.
5. New starting compound: CDP => dCDP. dCDP + Thioredoxin disulfide + H2O <=> Thioredoxin + CDP (R02024, EC 1.17.4.1). Catalysed by ribonucleoside-diphosphate reductase alpha chain: nrdE; ribonucleoside-diphosphate reductase beta chain: nrdF.
6. dCDP <=> dCTP. ATP + dCDP <=> ADP + dCTP (R02326, EC 2.7.4.6). Catalysed by nucleoside-diphosphate kinase: ndk.
7. New starting compound: UDP => dUDP. Reaction R02018 (nrdE, nrdF), as in step 1 of module M00938.
8. dUDP <=> dUTP. Reaction R02331 (ndk), as in step 2 of module M00938.

De novo pyrimidine biosynthesis, glutamine (+ PRPP) => UMP (module M00051, partly present)
1. L-Glutamine => Carbamoyl phosphate. 2 ATP + L-Glutamine + HCO3- + H2O <=> 2 ADP + Orthophosphate + L-Glutamate + Carbamoyl phosphate (R00575, EC 6.3.5.5). Catalysed by carbamoyl-phosphate synthase large subunit: carB (EsVE80_12700); carbamoyl-phosphate synthase small subunit: pyraA (EsVE80_12710).
2. Carbamoyl phosphate => N-Carbamoyl-L-aspartate. Carbamoyl phosphate + L-Aspartate <=> Orthophosphate + N-Carbamoyl-L-aspartate (R01397, EC 2.1.3.2). Catalysed by aspartate carbamoyltransferase catalytic subunit: pyrB (EsVE80_12730).
3. N-Carbamoyl-L-aspartate <=> (S)-Dihydroorotate. (S)-Dihydroorotate + H2O <=> N-Carbamoyl-L-aspartate (R01993, EC 3.5.2.3). Catalysed by dihydroorotase: pyrC (EsVE80_12720).
4. (S)-Dihydroorotate <=> Orotate. (S)-Dihydroorotate + Fumarate <=> Orotate + Succinate (R01867, EC 1.3.98.1). Catalysed by dihydroorotate dehydrogenase (fumarate): pyrDA (EsVE80_11910). Alternatively: (S)-Dihydroorotate + NAD+ <=> Orotate + H+ + NADH (R01869, EC 1.3.1.14). Catalysed by dihydroorotate dehydrogenase electron transfer subunit: pyrK (EsVE80_12690); dihydroorotate dehydrogenase (NAD+) catalytic subunit: pyrD (EsVE80_12680).
5. Orotate + 5-Phospho-alpha-D-ribose 1-diphosphate <=> Orotidine 5'-phosphate. Orotidine 5'-phosphate + Diphosphate <=> Orotate + 5-Phospho-alpha-D-ribose 1-diphosphate (R01870, EC 2.4.2.10). Catalysed by orotate phosphoribosyltransferase: pyrE (EsVE80_12660).
6. Orotidine 5'-phosphate => UMP. Orotidine 5'-phosphate <=> UMP + CO2 (R00965, EC 4.1.1.23). Catalysed by orotidine-5'-phosphate decarboxylase: pyrF (EsVE80_12670).

Further reactions
* Uracil => UMP. UMP + Diphosphate <=> Uracil + 5-Phospho-alpha-D-ribose 1-diphosphate (R00966, EC 2.4.2.9). Catalysed by uracil phosphoribosyltransferase: upp (EsVE80_04400); pyrimidine operon attenuation protein / uracil phosphoribosyltransferase: pyrR (EsVE80_12740).
* Uridine => UMP. ATP + Uridine <=> ADP + UMP (R00964, EC 2.7.1.48). Catalysed by uridine kinase: udk (EsVE80_20990).
* Uridine => UMP. UTP + Uridine <=> UDP + UMP (R00967). Catalysed by uridine kinase: udk.
* Uridine => UMP. GTP + Uridine <=> GDP + UMP (R00968, EC 2.7.1.48). Catalysed by uridine kinase: udk.
* Uridine => UMP. ITP + Uridine <=> IDP + UMP (R00970). Catalysed by uridine kinase: udk.
* Uridine <=> Uracil. Uridine + Orthophosphate <=> Uracil + alpha-D-Ribose 1-phosphate (R01876, EC 2.4.2.2). Catalysed by pyrimidine-nucleoside phosphorylase: pyn (EsVE80_23340).
* Uridine => UMP. dGTP + Uridine <=> dGDP + UMP (R01880). Catalysed by uridine kinase: udk.
* Uridine => UMP. dTTP + Uridine <=> dTDP + UMP (R02097). Catalysed by uridine kinase: udk.
* Uridine => UMP. dCTP + Uridine <=> dCDP + UMP (R02327). Catalysed by uridine kinase: udk.
* Uridine => UMP. dUTP + Uridine <=> dUDP + UMP (R02332). Catalysed by uridine kinase: udk.
* dUMP => dUDP. ATP + dUMP <=> ADP + dUDP (R02098, EC 2.7.4.9). Catalysed by dTMP kinase: tmk.
* Deoxyuridine => dUMP. ATP + Deoxyuridine <=> ADP + dUMP (R02099, EC 2.7.1.21). Catalysed by thymidine kinase: tdk2 (EsVE80_04330).
* Deoxyuridine <=> Uracil. Deoxyuridine + Orthophosphate <=> Uracil + 2-Deoxy-D-ribose 1-phosphate (R02484, EC 2.4.2.2). Catalysed by pyrimidine-nucleoside phosphorylase: pyn.
* Thymidine => dTMP. ATP + Thymidine <=> ADP + dTMP (R01567, EC 2.7.1.21). Catalysed by thymidine kinase: tdk2.
* Thymidine <=> Thymine + 2-Deoxy-D-ribose 1-phosphate. Thymidine + Orthophosphate <=> Thymine + 2-Deoxy-D-ribose 1-phosphate (R01570, EC 2.4.2.2). Catalysed by pyrimidine-nucleoside phosphorylase: pyn.
* dTTP => dTMP. dTTP + H2O <=> dTMP + Diphosphate (R11323, EC 3.6.1.-). Catalysed by nucleoside triphosphate pyrophosphatase: maf (EsVE80_21360).
* UTP => UMP. UTP + H2O <=> UMP + Diphosphate (R00662, EC 3.6.1.-). Catalysed by nucleoside triphosphate pyrophosphatase: maf.
* UTP => dUTP. UTP + Formate <=> dUTP + CO2 + H2O (R11635, EC 1.1.98.6). Catalysed by ribonucleoside-triphosphate reductase (formate): nrdD (EsVE80_07760).
* CTP => CMP. CTP + H2O <=> CMP + Diphosphate (R00515, EC 3.6.1.-). Catalysed by nucleoside triphosphate pyrophosphatase: maf.
* Cytosine <=> Cytidine. Cytidine + Orthophosphate <=> Cytosine + alpha-D-Ribose 1-phosphate (R02296, EC 2.4.2.2). Catalysed by pyrimidine-nucleoside phosphorylase: pyn.
* Cytidine => CMP. ATP + Cytidine <=> ADP + CMP (R00513, EC 2.7.1.48). Catalysed by uridine kinase: udk.
* Cytidine => CMP. UTP + Cytidine <=> UDP + CMP (R00516). Catalysed by uridine kinase: udk.
* CMP <=> CDP. ATP + CMP <=> ADP + CDP (R00512, EC 2.7.4.25). Catalysed by CMP/dCMP kinase: cmk (EsVE80_10190).
* dCMP => dUMP. dCMP + H2O <=> dUMP + Ammonia (R01663, EC 3.5.4.12). Catalysed by dCMP deaminase: EsVE80_11760.
* dCMP <=> dCDP. ATP + dCMP <=> ADP + dCDP (R01665, EC 2.7.4.25). Catalysed by CMP/dCMP kinase: cmk.
* 2'-Deoxy-5-hydroxymethylcytidine-5'-diphosphate => 2'-Deoxy-5-hydroxymethylcytidine-5'-triphosphate. 2'-Deoxy-5-hydroxymethylcytidine-5'-diphosphate + ATP <=> 2'-Deoxy-5-hydroxymethylcytidine-5'-triphosphate + ADP (R00139, EC 2.7.4.6). Catalysed by nucleoside-diphosphate kinase: ndk.
* Deoxycytidine => Deoxyuridine. Deoxycytidine + H2O <=> Deoxyuridine + Ammonia (R02485, EC 3.5.4.5). Catalysed by cytidine deaminase: cdd (EsVE80_23320).
* Cytidine => CMP. GTP + Cytidine <=> GDP + CMP (R00517, EC 2.7.1.48). Catalysed by uridine kinase: udk.
* Cytidine => CMP. dATP + Cytidine <=> dADP + CMP (R01548). Catalysed by uridine kinase: udk.
* Cytidine => Uridine. Cytidine + H2O <=> Uridine + Ammonia (R01878, EC 3.5.4.5). Catalysed by cytidine deaminase: cdd.
* Cytidine => CMP. dGTP + Cytidine <=> dGDP + CMP (R02091). Catalysed by uridine kinase: udk.
* Cytidine => CMP. dCTP + Cytidine <=> dCDP + CMP (R02371). Catalysed by uridine kinase: udk.
* Cytidine => CMP. dUTP + Cytidine <=> dUDP + CMP (R02372). Catalysed by uridine kinase: udk.
* CTP => dCTP. CTP + Formate <=> dCTP + CO2 + H2O (R11636, EC 1.1.98.6). Catalysed by ribonucleoside-triphosphate reductase (formate): nrdD.
* 2',3'-Cyclic UMP => 3'-UMP. 2',3'-Cyclic UMP + H2O <=> 3'-UMP (R03538, EC 3.1.4.16). Catalysed by 2',3'-cyclic-nucleotide 2'-phosphodiesterase / 3'-nucleotidase: EsVE80_24380; 2',3'-cyclic-nucleotide 2'-phosphodiesterase: EsVE80_21410.
* 3'-UMP => Uridine. 3'-UMP + H2O <=> Uridine + Orthophosphate (R01877, EC 3.1.3.6). Catalysed by 2',3'-cyclic-nucleotide 2'-phosphodiesterase / 3'-nucleotidase: EsVE80_24380.
* 2',3'-Cyclic CMP => 3'-CMP. 2',3'-Cyclic CMP + H2O <=> 3'-CMP (R03929, EC 3.1.4.16). Catalysed by 2',3'-cyclic-nucleotide 2'-phosphodiesterase / 3'-nucleotidase: EsVE80_24380; 2',3'-cyclic-nucleotide 2'-phosphodiesterase: EsVE80_21410.
* 3'-CMP => Cytidine. 3'-CMP + H2O <=> Cytidine + Orthophosphate (R02370, EC 3.1.3.6). Catalysed by 2',3'-cyclic-nucleotide 2'-phosphodiesterase / 3'-nucleotidase: EsVE80_24380.

Modules complete in this genome
* Pyrimidine ribonucleotide biosynthesis, UMP => UDP/UTP,CDP/CTP (M00052)
* Deoxyribonucleotide biosynthesis, ADP/GDP/CDP/UDP => dATP/dGTP/dCTP/dUTP (M00053)
* Pyrimidine deoxyribonucleotide biosynthesis, UDP => dTTP (M00938)
